Pathway: Cysteine and methionine metabolism - Vibrio campbellii ATCC BAA-1116
KEGG pathway vca00270
Organism: Vibrio campbellii ATCC BAA-1116 (Prokaryotes > Bacteria > other Gammaproteobacteria > Vibrio)
The steps and any description are KEGG's general ones. This genome's genes are matched to them by orthology.
Class: Metabolism > Amino acid metabolism

Cysteine and methionine are sulfur-containing amino acids. Cysteine is synthesized from serine through different pathways in different organism groups. In bacteria and plants, cysteine is converted from serine (via acetylserine) by transfer of hydrogen sulfide. In animals, methionine-derived homocysteine is used as sulfur source and its condensation product with serine (cystathionine) is converted to cysteine. Cysteine is metabolized to pyruvate in multiple routes. Methionine is an essential amino acid, which animals cannot synthesize. In bacteria and plants, methionine is synthesized from aspartate. S-Adenosylmethionine (SAM), synthesized from methionine and ATP, is a methyl group donor in many important transfer reactions including DNA methylation for regulation of gene expression. SAM may also be used to regenerate methionine in the methionine salvage pathway.

## Methionine biosynthesis, aspartate => homoserine => methionine (module M00017, complete in this genome)
1. L-Aspartate => 4-Phospho-L-aspartate. ATP + L-Aspartate <=> ADP + 4-Phospho-L-aspartate (R00480, EC 2.7.2.4). Catalysed by aspartate kinase: M892_01170, M892_12655, M892_13555; bifunctional aspartokinase / homoserine dehydrogenase 1: thrA (M892_08210); bifunctional aspartokinase / homoserine dehydrogenase 2: metL (M892_12385).
2. 4-Phospho-L-aspartate => L-Aspartate 4-semialdehyde. L-Aspartate 4-semialdehyde + Orthophosphate + NADP+ <=> 4-Phospho-L-aspartate + NADPH + H+ (R02291, EC 1.2.1.11). Catalysed by aspartate-semialdehyde dehydrogenase: M892_15535, M892_15915.
3. L-Aspartate 4-semialdehyde <=> L-Homoserine. L-Homoserine + NAD+ <=> L-Aspartate 4-semialdehyde + NADH + H+ (R01773, EC 1.1.1.3). Catalysed by bifunctional aspartokinase / homoserine dehydrogenase 1: thrA; bifunctional aspartokinase / homoserine dehydrogenase 2: metL. Alternatively: L-Homoserine + NADP+ <=> L-Aspartate 4-semialdehyde + NADPH + H+ (R01775, EC 1.1.1.3). Catalysed by bifunctional aspartokinase / homoserine dehydrogenase 1: thrA; bifunctional aspartokinase / homoserine dehydrogenase 2: metL.
4. L-Homoserine <=> O-Succinyl-L-homoserine. Succinyl-CoA + L-Homoserine <=> CoA + O-Succinyl-L-homoserine (R01777, EC 2.3.1.46). Catalysed by homoserine O-succinyltransferase/O-acetyltransferase: M892_00980.
5. O-Succinyl-L-homoserine => L-Cystathionine. O-Succinyl-L-homoserine + L-Cysteine <=> L-Cystathionine + Succinate (R03260, EC 2.5.1.48). Catalysed by cystathionine gamma-synthase: M892_12380.
6. From the product of step 3: L-Homoserine => O-Phospho-L-homoserine. ATP + L-Homoserine <=> ADP + O-Phospho-L-homoserine (R01771, EC 2.7.1.39). Catalysed by homoserine kinase: M892_08205.
7. O-Phospho-L-homoserine => L-Cystathionine. Reaction R13363. No gene is listed for this step.
8. L-Cystathionine => L-Homocysteine. L-Cystathionine + H2O <=> L-Homocysteine + Ammonia + Pyruvate (R01286, EC 4.4.1.13). Catalysed by cysteine-S-conjugate beta-lyase: M892_00065.
9. L-Homocysteine => L-Methionine. 5-Methyltetrahydrofolate + L-Homocysteine <=> Tetrahydrofolate + L-Methionine (R00946, EC 2.1.1.13). Catalysed by 5-methyltetrahydrofolate--homocysteine methyltransferase: metH (M892_12650). Alternatively: 5-Methyltetrahydropteroyltri-L-glutamate + L-Homocysteine <=> Tetrahydropteroyltri-L-glutamate + L-Methionine (R04405, EC 2.1.1.14). Catalysed by 5-methyltetrahydropteroyltriglutamate--homocysteine methyltransferase: M892_16890, M892_17020.

## Cysteine biosynthesis, serine => cysteine (module M00021, complete in this genome)
1. L-Serine <=> O-Acetyl-L-serine. L-Serine + Acetyl-CoA <=> O-Acetyl-L-serine + CoA (R00586, EC 2.3.1.30). Catalysed by serine O-acetyltransferase: cysE (M892_11985).
2. O-Acetyl-L-serine + Hydrogen sulfide => L-Cysteine. O-Acetyl-L-serine + Hydrogen sulfide <=> L-Cysteine + Acetate (R00897, EC 2.5.1.47). Catalysed by cysteine synthase: M892_06485, M892_05815.

## Cysteine biosynthesis, methionine => cysteine (module M00609, partly present)
1. L-Methionine => S-Adenosyl-L-methionine. Orthophosphate + Diphosphate + S-Adenosyl-L-methionine <=> ATP + L-Methionine + H2O (R00177, EC 2.5.1.6). Catalysed by S-adenosylmethionine synthetase: M892_13280.
2. S-Adenosyl-L-methionine => S-Adenosyl-L-homocysteine. Reaction R10404. No gene is listed for this step.
3. S-Adenosyl-L-homocysteine => S-Ribosyl-L-homocysteine. S-Adenosyl-L-homocysteine + H2O <=> S-Ribosyl-L-homocysteine + Adenine (R00194, EC 3.2.2.9). Catalysed by adenosylhomocysteine nucleosidase: M892_08285.
4. S-Ribosyl-L-homocysteine => L-Homocysteine. S-Ribosyl-L-homocysteine <=> (S)-4,5-Dihydroxypentane-2,3-dione + L-Homocysteine (R01291, EC 4.4.1.21). Catalysed by S-ribosylhomocysteine lyase: M892_13670.
5. L-Homocysteine => L-Cystathionine. Reaction R10305. No gene is listed for this step.
6. L-Cystathionine <=> L-Cysteine. Reaction R01001. No gene is listed for this step.

## Further reactions
- 5'-Methylthioadenosine => 5-Methylthio-D-ribose. 5'-Methylthioadenosine + H2O <=> Adenine + 5-Methylthio-D-ribose (R01401, EC 3.2.2.9). Catalysed by adenosylhomocysteine nucleosidase: M892_08285.
- 5'-Methylthioadenosine => S-Methyl-5-thio-D-ribose 1-phosphate. 5'-Methylthioadenosine + Orthophosphate <=> Adenine + S-Methyl-5-thio-D-ribose 1-phosphate (R01402, EC 2.4.2.28). Catalysed by purine-nucleoside/S-methyl-5'-thioadenosine phosphorylase / adenosine deaminase: M892_07880.
- 4-Methylthio-2-oxobutanoic acid => L-Methionine. 4-Methylthio-2-oxobutanoic acid + L-Glutamate <=> L-Methionine + 2-Oxoglutarate (R07396, EC 2.6.1.57). Catalysed by aromatic-amino-acid transaminase: M892_03740.
- S-Adenosyl-L-methionine => S-Adenosyl-L-homocysteine. S-Adenosyl-L-methionine + DNA cytosine <=> S-Adenosyl-L-homocysteine + 5-Methylcytosine in DNA (R04858, EC 2.1.1.37). Catalysed by DNA (cytosine-5)-methyltransferase 1: M892_04275.
- S-Adenosyl-L-methionine => N-Acyl-L-homoserine lactone + 5'-Methylthioadenosine. Acyl-[acyl-carrier protein] + S-Adenosyl-L-methionine <=> Acyl-carrier protein + 5'-Methylthioadenosine + N-Acyl-L-homoserine lactone (R08940, EC 2.3.1.184). Catalysed by acyl homoserine lactone synthase: M892_17055.
- L-Homoserine => O-Acetyl-L-homoserine. Acetyl-CoA + L-Homoserine <=> CoA + O-Acetyl-L-homoserine (R01776, EC 2.3.1.31). Catalysed by homoserine O-succinyltransferase/O-acetyltransferase: M892_00980.
- O-Acetyl-L-homoserine => L-Homocysteine. O-Acetyl-L-homoserine + Thiosulfate + Thioredoxin + H+ <=> L-Homocysteine + Sulfite + Thioredoxin disulfide + Acetate (R02026). Catalysed by cystathionine gamma-synthase: M892_12380.
- O-Acetyl-L-homoserine => L-Cystathionine. O-Acetyl-L-homoserine + L-Cysteine <=> L-Cystathionine + Acetate (R03217, EC 2.5.1.48). Catalysed by cystathionine gamma-synthase: M892_12380.
- O-Succinyl-L-homoserine => 2-Oxobutanoate. O-Succinyl-L-homoserine + H2O <=> 2-Oxobutanoate + Succinate + Ammonia (R00999, EC 2.5.1.48). Catalysed by cystathionine gamma-synthase: M892_12380.
- 2-Oxobutanoate <=> (S)-2-Aminobutanoate. (S)-2-Aminobutanoate + 2-Oxoglutarate <=> 2-Oxobutanoate + L-Glutamate (R10991, EC 2.6.1.42). Catalysed by branched-chain amino acid aminotransferase: M892_10680.
- (S)-2-Aminobutanoate => gamma-L-Glutamyl-L-2-aminobutyrate. ATP + L-Glutamate + (S)-2-Aminobutanoate <=> ADP + Orthophosphate + gamma-L-Glutamyl-L-2-aminobutyrate (R10993, EC 6.3.2.2). Catalysed by glutamate---cysteine ligase: M892_13660.
- O-Succinyl-L-homoserine => L-Homocysteine. O-Succinyl-L-homoserine + Hydrogen sulfide <=> L-Homocysteine + Succinate (R01288, EC 2.5.1.48). Catalysed by cystathionine gamma-synthase: M892_12380.
- L-Cysteine <=> Pyruvate. L-Cysteine + H2O <=> Hydrogen sulfide + Pyruvate + Ammonia (R00782, EC 4.4.1.13, 4.4.1.28). Catalysed by cysteine-S-conjugate beta-lyase: M892_00065; L-cysteine desulfidase: M892_05815.
- 3-Sulfino-L-alanine => 3-Sulfinylpyruvate. 3-Sulfino-L-alanine + 2-Oxoglutarate <=> 3-Sulfinylpyruvate + L-Glutamate (R02619, EC 2.6.1.1). Catalysed by aspartate aminotransferase: M892_23050.
- Mercaptopyruvate => Pyruvate. Mercaptopyruvate + Thioredoxin <=> Hydrogen sulfide + Pyruvate + Thioredoxin disulfide (R03105, EC 2.8.1.2). Catalysed by thiosulfate/3-mercaptopyruvate sulfurtransferase: M892_00160, M892_05675, M892_20800.
- L-Cysteine <=> Mercaptopyruvate. L-Cysteine + 2-Oxoglutarate <=> Mercaptopyruvate + Glutamate (R00896, EC 2.6.1.1). Catalysed by aspartate aminotransferase: M892_23050.
- L-Cysteate <=> 3-Sulfopyruvate. L-Cysteate + 2-Oxoglutarate <=> 3-Sulfopyruvate + L-Glutamate (R02433, EC 2.6.1.1). Catalysed by aspartate aminotransferase: M892_23050.
- L-Cystine => Thiocysteine. L-Cystine + H2O <=> Pyruvate + Ammonia + Thiocysteine (R02408, EC 4.4.1.13). Catalysed by cysteine-S-conjugate beta-lyase: M892_00065.
- L-Serine => Dehydroalanine. L-Serine <=> Dehydroalanine + H2O (R00590, EC 4.3.1.17). Catalysed by L-serine dehydratase: M892_03665, M892_26655, M892_26990.
- O-Phospho-L-serine <=> 3-Phosphonooxypyruvate. O-Phospho-L-serine + 2-Oxoglutarate <=> 3-Phosphonooxypyruvate + L-Glutamate (R04173, EC 2.6.1.52). Catalysed by phosphoserine aminotransferase: M892_00395.
- 3-Phosphonooxypyruvate <=> 3-Phospho-D-glycerate. 3-Phospho-D-glycerate + NAD+ <=> 3-Phosphonooxypyruvate + NADH + H+ (R01513, EC 1.1.1.95). Catalysed by D-3-phosphoglycerate dehydrogenase / 2-oxoglutarate reductase: M892_13330.
- O-Phospho-L-serine => L-Cysteine. O-Phospho-L-serine + Hydrogen sulfide <=> L-Cysteine + Orthophosphate (R07274, EC 2.5.1.47). Catalysed by cysteine synthase: M892_06485, M892_05815.
- L-Methionine S-oxide => L-Methionine. L-Methionine + Thioredoxin disulfide + H2O <=> L-Methionine S-oxide + Thioredoxin (R02025, EC 1.8.4.14). Catalysed by L-methionine (R)-S-oxide reductase: M892_01650.
- (2R)-3-Sulfolactate <=> 3-Sulfopyruvate. (2R)-3-Sulfolactate + NAD+ <=> 3-Sulfopyruvate + NADH + H+ (R07136, EC 1.1.1.37). Catalysed by malate dehydrogenase: M892_08890.

## Compounds on the reference map, across all species
S-Adenosyl-L-methionine; S-Adenosyl-L-homocysteine; Pyruvate; L-Alanine; L-Aspartate; Glutathione; Sulfate; L-Serine; L-Methionine; Sulfite; L-Cysteine; 2-Oxobutanoate; L-Homocysteine; 5'-Methylthioadenosine; 3-Phospho-D-glycerate; L-Homoserine; Hydrogen sulfide; Methanethiol; L-Aspartate 4-semialdehyde; L-Cystine; L-Cysteate; 3-Sulfino-L-alanine; D-Cysteine; Mercaptopyruvate; O-Acetyl-L-serine; O-Phospho-L-serine; O-Acetyl-L-homoserine; O-Phospho-L-homoserine; O-Succinyl-L-homoserine; S-Adenosylmethioninamine; 4-Methylthio-2-oxobutanoic acid; 1-Aminocyclopropane-1-carboxylate; L-Homocystine; Thiocysteine; Dehydroalanine; L-Cystathionine; (S)-2-Aminobutanoate; L-Methionine S-oxide; 4-Phospho-L-aspartate; 5-Methylthio-D-ribose; N-Formylmethionine; 3-Phosphonooxypyruvate; S-Inosyl-L-homocysteine; S-Ribosyl-L-homocysteine; S-Methyl-5-thio-D-ribose 1-phosphate; S-Methyl-5-thio-D-ribulose 1-phosphate; Nicotianamine; Aminoacyl-L-methionine; S-Glutathionyl-L-cysteine; 3-Sulfinylpyruvate; 3-Sulfopyruvate; 3-Mercaptolactate; S-Sulfo-L-cysteine; Ethylene; 3-(Methylthio)propanoate; Sulfur dioxide; 1-Deoxy-D-xylulose 5-phosphate; HSO3-; (S)-3-Sulfolactate; (2R)-3-Sulfolactate; 1,2-Dihydroxy-5-(methylthio)pent-1-en-3-one; 2,3-Diketo-5-methylthiopentyl-1-phosphate; 2-Hydroxy-3-keto-5-methylthiopentenyl-1-phosphate; N-Acyl-L-homoserine lactone; 5'-S-Methyl-5'-thioinosine; gamma-L-Glutamyl-L-2-aminobutyrate; Ophthalmate; S-Methyl-1-thio-D-xylulose 5-phosphate

## Modules complete in this genome
- Cysteine biosynthesis, serine => cysteine (M00021)
- Methionine biosynthesis, aspartate => homoserine => methionine (M00017)

## Related pathways
- Glycolysis / Gluconeogenesis; Alanine, aspartate and glutamate metabolism; Glycine, serine and threonine metabolism; Valine, leucine and isoleucine biosynthesis; Taurine and hypotaurine metabolism; Glutathione metabolism; Pyruvate metabolism; Propanoate metabolism; Pantothenate and CoA biosynthesis; Terpenoid backbone biosynthesis; Sulfur metabolism
